A KEGG organism pathway
Organism: Streptomyces tuirus (Prokaryotes > Bacteria > Actinomycetota > Streptomyces)
Projected from a reference pathway through KEGG orthologs, so not all of it need apply to this organism.

Reactions:
* Daidzin => Daidzein. Daidzin + H2O <=> Daidzein + beta-D-Glucose (R13051, EC 3.2.1.21). Catalysed by beta-glucosidase: GCM10017668_21820, GCM10017668_25230, GCM10017668_59650.
* Genistin => Genistein. Genistin + H2O <=> Genistein + beta-D-Glucose (R13052, EC 3.2.1.21). Catalysed by beta-glucosidase: GCM10017668_21820, GCM10017668_25230, GCM10017668_59650.
* Isoquercitrin => Quercetin. Isoquercitrin + H2O <=> Quercetin + beta-D-Glucose (R13065, EC 3.2.1.21). Catalysed by beta-glucosidase: GCM10017668_21820, GCM10017668_25230, GCM10017668_59650.
* Naringenin 7-O-beta-D-glucoside => Naringenin. Naringenin 7-O-beta-D-glucoside + H2O <=> Naringenin + beta-D-Glucose (R13081, EC 3.2.1.21). Catalysed by beta-glucosidase: GCM10017668_21820, GCM10017668_25230, GCM10017668_59650.

Name of this pathway: Degradation of flavonoids - Streptomyces tuirus
KEGG pathway stui00946
Class: Metabolism > Biosynthesis of other secondary metabolites

Flavonoids are polyphenolic compounds with the C6-C3-C6 skeleton structure. Natural flavonoids, including their O-glycoside and C-glycoside forms, are synthesized as plant secondary metabolites and thus ubiquitously found in foods of plant origin. Because of the potential health benefits of dietary flavonoids, there has been much interest in characterizing the involvement of gut microbiome and identifying key metabolites and their interactions. For example, equol metabolized from soy products is known to have estrogenic activity.
